EMBL GEMs Photorhabdus temperata subsp thracensis DSM 15199: Nitrogen metabolism
Organism: Photorhabdus temperata subsp thracensis DSM 15199
5 reactions and 2 genes.
The model file names no subsystems; reactions are grouped by the subsystem or pathway that their identifiers have in BiGG, VMH, KEGG or MetaCyc, so a group may be only a fragment of its pathway.

1. 4-(2-Aminoethyl)-1,2-benzenediol:oxygen oxidoreductase(deaminating)(flavin-containing), EC 1.4.99.4
   Dopamine + H2O + O2 => 3,4-Dihydroxyphenylacetaldehyde + Hydrogen peroxide + Ammonium  (periplasm)

2. Cyanate aminohydrolase, EC 4.2.1.104
   Cyanate + 3 H+ + Bicarbonate => 2 CO2 + Ammonium  (cytosol)
   Genes: WP_046974634.1

3. Nitric oxide dioxygenase, EC 1.14.12.17
   NADH + 2 Nitric oxide + 2 O2 => H+ + NAD+ + 2 Nitrate  (cytosol)
   Genes: WP_046973593.1

4. Nitric oxide dioxygenase, EC 1.14.12.17
   NADPH + 2 Nitric oxide + 2 O2 => H+ + NADP+ + 2 Nitrate  (cytosol)
   Genes: WP_046973593.1

5. Tyramine:oxygen oxidoreductase(deaminating)(flavin-containing) (periplasm), EC 1.4.99.4
   H2O + O2 + Tyramine => 4-Hydroxyphenylacetaldehyde + Hydrogen peroxide + Ammonium  (periplasm)